One subsystem of EMBL GEMs Halomonas zincidurans B6, a genome-scale metabolic model of Halomonas zincidurans B6: 4 reactions and 7 genes.
The model file names no subsystems; reactions are grouped by the subsystem or pathway that their identifiers have in BiGG, VMH, KEGG or MetaCyc, so a group may be only a fragment of its pathway.

1. Methylglyoxal synthase, EC 4.2.3.3
   Dihydroxyacetone phosphate => Methylglyoxal + Phosphate  (cytosol)
   Genes: none (spontaneous)

2. Aldose reductase (methylglyoxal), EC 1.1.1.-
   H+ + Methylglyoxal + NADPH => Acetol + NADP+  (cytosol)
   Genes: WP_031382254.1 or WP_031383284.1 or WP_031384298.1 or WP_031384425.1

3. Lactoylglutathione lyase, EC 4.4.1.5
   Reduced glutathione + Methylglyoxal => (R)-S-Lactoylglutathione  (cytosol)
   Genes: WP_031382496.1

4. Hydroxyacylglutathione hydrolase, EC 3.1.2.6
   H2O + (R)-S-Lactoylglutathione => Reduced glutathione + H+ + D-Lactate  (cytosol)
   Genes: WP_031383316.1 or WP_031383569.1

Genes: WP_031382254.1, WP_031383284.1, WP_031384298.1, WP_031384425.1, WP_031383316.1, WP_031383569.1, WP_031382496.1

Subsystem: Methylglyoxal Metabolism